LPS lipid A biosynthesis in Actinopolyspora mzabensis

Class: Bacterial outer membrane biogenesis. Proteins placed by automatic annotation (unreviewed entries).

Member: UDP-N-acetylglucosamine diphosphorylase (EC 2.7.7.23); glucosamine-1-phosphate N-acetyltransferase (EC 2.3.1.157). Genes: glmU (SAMN04487820_101194, A0A1G8VML4)
  N-acetyl-alpha-D-glucosamine 1-phosphate + UTP + H(+) = UDP-N-acetyl-alpha-D-glucosamine + diphosphate [RHEA:13509]
  alpha-D-glucosamine 1-phosphate + acetyl-CoA = N-acetyl-alpha-D-glucosamine 1-phosphate + CoA + H(+) [RHEA:13725]
